phylloquinol biosynthesis

Organism: Ananas comosus
Source: PineappleCyc enzyme list, placed on PMN pathways by enzyme name (computationally predicted pathway/genome database)

Identifier: PWY-5027
Synonyms: vitamin K1 biosynthesis; phylloquinone biosynthesis
Pathway class: Phylloquinol Biosynthesis; Vitamin Biosynthesis
Part of: superpathway of phylloquinol biosynthesis
Linked pathways: 1,4-dihydroxy-2-naphthoate -> 1,4-dihydroxy-2-naphthoate biosynthesis II (plants); chorismate -> chorismate biosynthesis I
Evidence in the reference record: computational

Summary (from the reference record of this pathway):
General background: Phylloquinone (vitamin K1, 2-methyl-3-phytyl-1,4-naphthoquinone) acts as the electron transfer cofactor A1 of photosystem I (PS I) in higher plants and cyanobacteria. In microbial organisms a very similar compound menaquinone (menaquinol-8 biosynthesis) plays an essential role in several anaerobic electron transport systems [PMID 8626063]. The chemical structure of menaquinone (vitamin K2) exhibits a partly unsaturated predominantly C-40 side chain whereas phylloquinone consists of a mostly saturated, C-20 phytyl side chain [PMID 15686525]. The biosynthesis of phylloquinone was studied in detail in the cyanobacteria Synechocystis sp. PCC 6803 and the genes encoding enzymes of this pathway were identified by comparison with genes encoding enzymes of the menaquinone biosynthetic pathway in Escherichia coli [PMID 8626063]. With the isolation and functional confirmation of the homolog genes in Synechocystis encoding for phytyl transferase, 1,4-dihydroxy-2-naphthoate synthase [PMID 10722690], 2-phytyl-1,4-naphthoquinone methyltransferase [PMID 11772039], SHCHC synthase and o-succinylbenzoic acid-CoA synthase most of the enzymatic steps of the phylloquinone bisoynthesis have been determined and proven to be highly identical with those in the menaquinone biosynthesis. The biosynthesis of certain components of the multienzyme complex PS I of cyanobacteria and plants such as phylloquinone have been found to follow analogous routes including corresponding enzymatic activities which reflects the function and phylogenetic origin of PS I in photosynthetic species. About the pathway: The enzymatic steps involved in the biosynthesis of phylloquinone in cyanobacteria and plants are almost identical to the biosynthetic route leading to the microbial complement menaquinone. However, it has been demonstrated in cell suspensions of Galium mollugo that the formation of the key intermediate 1,4-dihydroxy-2-naphtoate (DHNA) preferably occurs via 4-(2'-carboxyphenyl)-4-oxobutyryl CoA. The o-succinylbenzoate CoA ligase catalyzes the attachment of the CoA to the C1 of the side chain of o-succinylbenzoate (OSB), creating the "aliphatic" variant of o-succinylbenzoate-CoA instead of forming the "aromatic" isomer where the CoA ester is attached to the aromatic carboxyl group. The following reaction, the prenylation of DHNA is the discernible step between phylloquinone and menaquinone biosynthesis. The DHNA phytyltransferase catalyzes the attachment of a C-20 phytyl side chain leading to demethylphylloquinone [PMID 15686525], whereas the microbial DHNA octaprenyltransferase attaches a C-40 side chain forming demethylmenaquinone-8. It has been found that phylloquinone is not absolutely required for efficient electron transfer in PS I [PMID 10722690]. In Synechocystis sp. PCC 6803 benzoquinones such as plastoquinone-9, usually acting as secondary electron acceptor in PS II [PMID 11470786] [PMID 15681848] can efficiently replace phylloquinone in the A1-site of PS I as a one-electron cofactor. However, as shown in an Arabidopsis mutant the deficiency of phylloquinone causes distortions in the thylakoid structure of chloroplasts, may abolish PS I and affects the functionality of PS II [PMID 15686525].

Reactions in order:
1. 1,4-dihydroxy-2-naphthoate + an oxidized electron carrier => 2-carboxy-1,4-naphthoquinone + a reduced two electron carrier (RXN-17066)
   no enzyme is linked to this step in the database
2. 2-carboxy-1,4-naphthoquinone + phytyl diphosphate + H+ => demethylphylloquinone + diphosphate + CO2 (EC 2.5.1.130; RXN-7568)
   enzyme: 1,4-dihydroxy-2-naphthoate phytyltransferase, encoded by Aco004066
3. demethylphylloquinone + NADPH + H+ => demethylphylloquinol + NADP+ (EC 1.6.5.12; RXN-17007)
   enzyme: demethylphylloquinone dehydrogenase, encoded by Aco018262, Aco001291
4. S-adenosyl-L-methionine + demethylphylloquinol => phylloquinol + S-adenosyl-L-homocysteine + H+ (EC 2.1.1.329; RXN-7569)
   no enzyme is linked to this step in the database

Genes (3): Aco004066, Aco018262, Aco001291
